Phenylpropanoid biosynthesis in Drosophila simulans
Subsystem of Path2Models BMID000000140272, a genome-scale metabolic model of Drosophila simulans. It holds 3 reactions and 3 genes.
The model assigns no subsystems; reactions are grouped by the KEGG pathway of their KEGG reaction, so a group may be only a fragment of its pathway. Arrows are two-way because the pipeline did not curate directions.

reaction | equation | compartment | EC | gene rule | PMID
Donor:hydrogen-peroxide oxidoreductase | 4-hydroxycinnamyl alcohol <=> p-hydroxyphenyl lignin | intracellular | 1.11.1.21, 1.11.1.7 | Dsim_GD22792 or Dsim_GD25983 or Dsim_GD25985 | -
Donor:hydrogen-peroxide oxidoreductase | coniferol <=> guaiacyl lignin | intracellular | 1.11.1.21, 1.11.1.7 | Dsim_GD22792 or Dsim_GD25983 or Dsim_GD25985 | -
Donor:hydrogen-peroxide oxidoreductase | sinapyl alcohol <=> syringal lignin | intracellular | 1.11.1.21, 1.11.1.7 | Dsim_GD22792 or Dsim_GD25983 or Dsim_GD25985 | -

Genes: Dsim_GD22792, Dsim_GD25983, Dsim_GD25985